L-homocysteine biosynthesis in Pedococcus cremeus

Class: Amino-acid biosynthesis. Proteins placed by automatic annotation (unreviewed entries).

Sub-pathway: L-homocysteine from S-adenosyl-L-homocysteine
Step 1 of 1: adenosylhomocysteinase (EC 3.13.2.1). Genes: ahcY (SAMN05216199_3639, A0A1H9XC62)
  S-adenosyl-L-homocysteine + H2O = L-homocysteine + adenosine [RHEA:21708]
